Organism: Sphingobacterium lactis. Proteins placed by automatic annotation (unreviewed entries).

Sub-pathway: D-xylulose 5-phosphate from L-arabinose (bacterial route)
Step 1 of 3: L-arabinose isomerase (EC 5.3.1.4). Genes: araA (SAMN05421877_11354, A0A1H6C4K5)
  beta-L-arabinopyranose = L-ribulose [RHEA:14821]

Pathway: L-arabinose degradation via L-ribulose (carbohydrate degradation) in Sphingobacterium lactis.
